L-valine biosynthesis

Organism: Boechera stricta
Source: BstrictaCyc enzyme list, placed on PMN pathways by enzyme name (computationally predicted pathway/genome database)

Steps:
1. H+ + 2 pyruvate => (S)-2-acetolactate + CO2 (EC 2.2.1.6; ACETOLACTSYN-RXN)
   enzyme: acetolactate synthase, encoded by Bostr.24513s0048, Bostr.18473s0093, Bostr.2902s0364
2. (S)-2-acetolactate + NADPH + H+ => (2R)-2,3-dihydroxy-3-methylbutanoate + NADP+ (EC 1.1.1.86; ACETOLACTREDUCTOISOM-RXN)
   enzyme: (2R)-2,3-dihydroxy-3-methylbutanoate:NADP+ oxidoreductase (isomerizing), encoded by Bostr.20903s0101, Bostr.12402s0001, Bostr.20505s0083
3. (2R)-2,3-dihydroxy-3-methylbutanoate => 3-methyl-2-oxobutanoate + H2O (EC 4.2.1.9; DIHYDROXYISOVALDEHYDRAT-RXN)
   enzyme: 2,3-dihydroxy-isovalerate dehydratase, encoded by Bostr.19424s0200
4. L-glutamate + 3-methyl-2-oxobutanoate <=> L-valine + 2-oxoglutarate (EC 2.6.1.42; BRANCHED-CHAINAMINOTRANSFERVAL-RXN)
   no enzyme is linked to this step in the database

Genes (7): Bostr.24513s0048, Bostr.18473s0093, Bostr.2902s0364, Bostr.20903s0101, Bostr.12402s0001, Bostr.20505s0083, Bostr.19424s0200

Identifier: VALSYN-PWY
Pathway class: L-valine Biosynthesis
Part of: superpathway of branched chain amino acid biosynthesis; superpathway of isoleucine and valine biosynthesis
Linked pathways: 3-methyl-2-oxobutanoate -> phosphopantothenate biosynthesis I -> L-alanine biosynthesis I -> L-leucine biosynthesis
Evidence in the reference record: experimental

Summary (from the reference record of this pathway):
All three branched-chain amino acids, leucine, isoleucine and valine, are essential amino acids, which human and animals must obtain from their diet. The biosynthesis pathways in plants are largely inferred from microbial pathways. Valine and leucine are both derived from pyruvate. Their biosynthesis shares the same initial steps. On the other hand, isoleucine is derived from threonine. However, the isoleucine biosynthesis pathway is almost parallel to valine biosynthesis, except for its first step which involves a threonine deaminase. These two pathways share four common enzymes, each enzyme has dual substrate specificity. Many steps in the branched-chain amino acid biosynthesis pathways are commercially significant targets for herbicides. They include threonine deaminase, acetolactate synthase, and ketol-acid reductoisomerase. This pathway occurs in plastids.
